One subsystem of EMBL GEMs Bacillus sporothermodurans B4102, a genome-scale metabolic model of Bacillus sporothermodurans B4102: 21 reactions and 23 genes.
The model file names no subsystems; reactions are grouped by the subsystem or pathway that their identifiers have in BiGG, VMH, KEGG or MetaCyc, so a group may be only a fragment of its pathway.

- D-Erythrose 4-phosphate + H2O + Phosphoenolpyruvate → 2-Dehydro-3-deoxy-D-arabino-heptonate 7-phosphate + Phosphate in the cytosol. 3-deoxy-D-arabino-heptulosonate 7-phosphate synthetase (EC 2.5.1.54), encoded by WP_066226839.1.
- 2-Dehydro-3-deoxy-D-arabino-heptonate 7-phosphate → 3-Dehydroquinate + Phosphate in the cytosol. 3-dehydroquinate synthase (EC 4.2.3.4), encoded by WP_066228640.1.
- 3-Dehydroquinate → 3-Dehydroshikimate + H2O in the cytosol. 3-dehydroquinate dehydratase, irreversible (EC 4.2.1.10), encoded by WP_066234680.1.
- 3-Dehydroshikimate + H+ + NADPH ⇌ NADP+ + Shikimate in the cytosol. Shikimate dehydrogenase (EC 1.1.1.282), encoded by aroE [WP_066227397_1].
- ATP + Shikimate → ADP + H+ + Shikimate 5-phosphate in the cytosol. Shikimate kinase (EC 2.7.1.71), encoded by WP_066230597.1.
- Phosphoenolpyruvate + Shikimate 5-phosphate ⇌ 5-O-(1-Carboxyvinyl)-3-phosphoshikimate + Phosphate in the cytosol. 3-phosphoshikimate 1-carboxyvinyltransferase (EC 2.5.1.19), encoded by WP_066228835.1.
- 5-O-(1-Carboxyvinyl)-3-phosphoshikimate → Chorismate + Phosphate in the cytosol. Chorismate synthase (EC 4.2.3.5), encoded by WP_066228644.1.
- Chorismate + L-Glutamine → Anthranilate + L-Glutamate + H+ + Pyruvate in the cytosol. Anthranilate synthase (EC 4.1.3.27), encoded by WP_066226421.1 or trpC [WP_066226425_1] or B5V89_RS10680 [WP_066233788_1] or (WP_066226415.1 and B5V89_RS07405 [WP_066226417_1]).
- Anthranilate + 5-Phospho-alpha-D-ribose 1-diphosphate → Diphosphate + N-(5-Phospho-D-ribosyl)anthranilate in the cytosol. Anthranilate phosphoribosyltransferase (EC 2.4.2.18), encoded by WP_066226421.1.
- N-(5-Phospho-D-ribosyl)anthranilate → 1-(2-Carboxyphenylamino)-1-deoxy-D-ribulose 5-phosphate in the cytosol. Phosphoribosylanthranilate isomerase (irreversible) (EC 5.3.1.24), encoded by B5V89_RS07420 [WP_066226427_1].
- 1-(2-Carboxyphenylamino)-1-deoxy-D-ribulose 5-phosphate + H+ → C'-(3-Indolyl)-glycerol 3-phosphate + CO2 + H2O in the cytosol. Indole-3-glycerol-phosphate synthase (EC 4.1.1.48), encoded by trpC [WP_066226425_1].
- C'-(3-Indolyl)-glycerol 3-phosphate + L-Serine → Glyceraldehyde 3-phosphate + H2O + L-Tryptophan in the cytosol. Tryptophan synthase (indoleglycerol phosphate) (EC 4.2.1.20), encoded by WP_066226429.1 and WP_066226430.1.
- C'-(3-Indolyl)-glycerol 3-phosphate → Glyceraldehyde 3-phosphate + Indole in the cytosol. Tryptophan synthase (indoleglycerol phosphate) (EC 4.2.1.20), encoded by WP_066226430.1.
- Indole + L-Serine → H2O + L-Tryptophan in the cytosol. Tryptophan synthase (indole) (EC 4.2.1.20), encoded by WP_066226429.1.
- 2-Oxoglutarate + L-Phenylalanine ⇌ L-Glutamate + Phenylpyruvate in the cytosol. Phenylalanine transaminase (EC 2.6.1.9), encoded by hisC [WP_066228634_1] or B5V89_RS17750 [WP_066235561_1] or WP_066236123.1.
- 2-Oxoglutarate + L-Tyrosine ⇌ 3-(4-Hydroxyphenyl)pyruvate + L-Glutamate in the cytosol. Tyrosine transaminase (EC 2.6.1.1, 2.6.1.5, 2.6.1.57), encoded by hisC [WP_066228634_1] or B5V89_RS17750 [WP_066235561_1] or WP_066236123.1.
- CoA + Phenylpyruvate + Ferredoxin (oxidized form 4:2) ⇌ CO2 + H+ + Phenylacetyl-CoA + Ferredoxin (reduced form 4:2) in the cytosol. Indolepyruvate ferredoxin oxidoreductase (phenylpyvurate), no gene assigned.
- Chorismate → Prephenate in the cytosol. Chorismate mutase (EC 5.4.99.5), encoded by WP_066226839.1 or WP_066227232.1 or WP_066228637.1.
- NAD+ + Prephenate → 3-(4-Hydroxyphenyl)pyruvate + CO2 + NADH in the cytosol. Prephenate dehydrogenase (EC 1.3.1.12), encoded by WP_066228631.1.
- H+ + Prephenate → CO2 + H2O + Phenylpyruvate in the cytosol. Prephenate dehydratase (EC 4.2.1.91), encoded by pheA [WP_066227234_1].
- H+ + Indolepyruvate ⇌ CO2 + Indole 3 acetaldehyde in the cytosol. Indole 3 pyruvate decarboxylase (EC 4.1.1.74), encoded by WP_066231497.1.

Subsystem: Tyrosine, Tryptophan, and Phenylalanine Metabolism